Organism: Capsella rubella
Source: PlantRegMap
Method: promoter motif matches that lie in conserved elements or pass the FunTFBS conservation filter

Targets with a functional binding site (FunTFBS) (51):
Carubv10000553m.g, Carubv10001520m.g, Carubv10002068m.g, Carubv10002359m.g, Carubv10003037m.g, Carubv10003749m.g, Carubv10005264m.g, Carubv10005587m.g, Carubv10006695m.g, Carubv10006880m.g, Carubv10007322m.g, Carubv10007523m.g, Carubv10007661m.g, Carubv10010707m.g, Carubv10011560m.g, Carubv10012225m.g, Carubv10012305m.g, Carubv10012552m.g, Carubv10012724m.g, Carubv10013086m.g, Carubv10013609m.g, Carubv10016156m.g, Carubv10016992m.g, Carubv10017519m.g, Carubv10017799m.g,
Carubv10019131m.g, Carubv10019394m.g, Carubv10019411m.g, Carubv10020504m.g, Carubv10021282m.g, Carubv10021567m.g, Carubv10021730m.g, Carubv10022808m.g, Carubv10023207m.g, Carubv10023438m.g, Carubv10023835m.g, Carubv10024463m.g, Carubv10024500m.g, Carubv10024569m.g, Carubv10024670m.g, Carubv10024710m.g, Carubv10025542m.g, Carubv10025707m.g, Carubv10025798m.g, Carubv10025846m.g, Carubv10026624m.g, Carubv10027012m.g, Carubv10027073m.g, Carubv10028444m.g, Carubv10028588m.g,
Carubv10028644m.g

Targets with a motif in a conserved element (101):
Carubv10012437m.g, Carubv10023163m.g, Carubv10004584m.g, Carubv10008482m.g, Carubv10006533m.g, Carubv10026787m.g, Carubv10010722m.g, Carubv10002894m.g, Carubv10002981m.g, Carubv10007690m.g, Carubv10019599m.g, Carubv10008636m.g, Carubv10027013m.g, Carubv10004234m.g, Carubv10021728m.g, Carubv10006306m.g, Carubv10000130m.g, Carubv10013807m.g, Carubv10011715m.g, Carubv10011934m.g, Carubv10010355m.g, Carubv10012159m.g, Carubv10002179m.g, Carubv10028578m.g, Carubv10020436m.g,
Carubv10019207m.g, Carubv10012332m.g, Carubv10022163m.g, Carubv10018254m.g, Carubv10024925m.g, Carubv10005201m.g, Carubv10006991m.g, Carubv10018675m.g, Carubv10028339m.g, Carubv10011555m.g, Carubv10021332m.g, Carubv10016285m.g, Carubv10028671m.g, Carubv10018610m.g, Carubv10013472m.g, Carubv10019510m.g, Carubv10005666m.g, Carubv10010097m.g, Carubv10012472m.g, Carubv10006593m.g, Carubv10024981m.g, Carubv10007021m.g, Carubv10028483m.g, Carubv10020361m.g, Carubv10004986m.g,
Carubv10027045m.g, Carubv10023653m.g, Carubv10008441m.g, Carubv10013217m.g, Carubv10002873m.g, Carubv10020465m.g, Carubv10003664m.g, Carubv10007329m.g, Carubv10027710m.g, Carubv10002949m.g, Carubv10027280m.g, Carubv10008837m.g, Carubv10012650m.g, Carubv10007849m.g, Carubv10012215m.g, Carubv10025315m.g, Carubv10002128m.g, Carubv10006083m.g, Carubv10012646m.g, Carubv10015247m.g, Carubv10002870m.g, Carubv10007377m.g, Carubv10007050m.g, Carubv10008581m.g, Carubv10003751m.g,
Carubv10002175m.g, Carubv10022350m.g, Carubv10009564m.g, Carubv10006388m.g, Carubv10001870m.g, Carubv10012438m.g, Carubv10010508m.g, Carubv10016094m.g, Carubv10021757m.g, Carubv10016821m.g, Carubv10018402m.g, Carubv10020794m.g, Carubv10004780m.g, Carubv10028221m.g, Carubv10010456m.g, Carubv10018992m.g, Carubv10015824m.g, Carubv10021639m.g, Carubv10005852m.g, Carubv10018378m.g, Carubv10014600m.g, Carubv10014526m.g, Carubv10018848m.g, Carubv10004150m.g, Carubv10017646m.g,
Carubv10028440m.g

Regulon: Carubv10019353m.g targets
